AGORA2 Clostridium senegalense JC122, a genome-scale metabolic model of Clostridium senegalense JC122: subsystems with one or two reactions

- 5-Carboxy-2-oxohept-3-enedioate + H+ → 2-Hydroxyhepta-2-4-dienedioate + CO2 in the cytosol. 5 carboxy 2 oxohept 3 enedioate decarboxylation (EC 4.1.1.68), encoded by CSGHG_RS08640.
- 2-Oxoglutarate + L-tyrosine ⇌ 3-(4-hydroxyphenyl)pyruvate + L-glutamate in the cytosol. Tyrosine Transaminase (EC 2.6.1.1, 2.6.1.5, 2.6.1.57, 2.6.1.9), encoded by (CSGHG_RS01545 or CSGHG_RS11985 or CSGHG_RS03335) or (CSGHG_RS10160 and CSGHG_RS10160).
Subsystem: Tyrosine metabolism

- 2 Acetyl-CoA ⇌ Acetoacetyl-CoA + CoA in the cytosol. Acetyl Coenzyme A C-Acetyltransferase (EC 2.3.1.9), encoded by CSGHG_RS04970 or CSGHG_RS04970.
- O2 + L-tryptophan → CO2 + H2O + Indole-3-acetamide in the cytosol. Tryptophan 2-monooxygenase (EC 1.13.12.3), encoded by CSGHG_RS12990.
Subsystem: Tryptophan metabolism

- L-cysteinylglycine + H2O → L-cysteine + Glycine in the cytosol. Alanyl Aminopeptidase (Cys-Gly) (EC 3.4.11.1, 3.4.11.2, 3.4.11.23, 3.4.13.-, 3.4.13.18), encoded by (CSGHG_RS17140 or CSGHG_RS11360) or (CSGHG_RS02240 or CSGHG_RS17650) or CSGHG_RS08590.
- L-cysteinylglycine + L-glutamate → Reduced glutathione + H2O in the cytosol. Gamma-glutamyltransferase (EC 2.3.2.2), no gene assigned.
Subsystem: Glutathione metabolism

- Holocarboxylase (biotin covalent bound to Lys residue of apoC) + ATP + Bicarbonate → ADP + Carboxybiotin-carboxyl-carrier protein + H+ + phosphate in the cytosol. biotin-carboxyl-carrier-protein:carbon-dioxide ligase (ADP-forming), encoded by CSGHG_RS17170 and unknown gene and CSGHG_RS17160 and CSGHG_RS04930.
Subsystem: Biotin metabolism

- Benzamide + H2O → benzoate + Ammonium in the cytosol. Acylamide aminohydrolase (EC 3.5.1.4), encoded by CSGHG_RS10350.
Subsystem: Aminobenzoate degradation

- 2-Carboxy-2,5-dihydro-5-oxofuran-2-acetate + H+ → 5-Oxo-4,5-dihydrofuran-2-acetate + CO2 in the cytosol. 4-carboxymuconolactone decarboxylase (EC 4.1.1.44), encoded by CSGHG_RS11940.
Subsystem: Benzoate degradation

- D-Erythrose 4-phosphate + H2O + NAD+ ⇌ 4-Phospho-D-erythronate + 2 H+ + NADH in the cytosol. Erythrose 4-phosphate dehydrogenase (EC 1.2.1.72), encoded by CSGHG_RS01635 or CSGHG_RS08785.
- Glyceraldehyde 3-phosphate + L-glutamine + D-ribulose 5-phosphate(2-) → L-glutamate + 3 H2O + H+ + phosphate + Pyridoxal 5-phosphate in the cytosol. Pyridoxine biosynthesis glutamine amidotransferase (EC 2.4.2.-), encoded by CSGHG_RS11795.
Subsystem: Vitamin B6 metabolism

- 3 Oxidized ferredoxin + 3 H2O + Hydrogen sulfide ⇌ 3 Reduced ferredoxin + 2 H+ + Sulfite in the cytosol. Sulfite reductase (ferredoxin) (EC 1.8.7.1), encoded by CSGHG_RS20655.
- H+ + NADPH + Oxidized thioredoxin ⇌ NADP+ + Reduced thioredoxin in the cytosol. Thioredoxin reductase (EC 1.8.1.9), encoded by CSGHG_RS05510 or CSGHG_RS08870 or CSGHG_RS12010.
Subsystem: Sulfur metabolism

- D-galactopyranose 1-phosphate + H+ + UTP ⇌ Diphosphate + UDP-D-galactose(2-) in the cytosol. Galactose-1-Phosphate Uridylyltransferase (EC 2.7.7.10, 2.7.7.64), encoded by CSGHG_RS17770.
- D-Glucose 1-phosphate + H+ + UTP ⇌ Diphosphate + UDPglucose in the cytosol. UTP-Glucose-1-Phosphate Uridylyltransferase (EC 2.7.7.9), encoded by CSGHG_RS10335.
Subsystem: Galactose metabolism

- L-Glutamyl-tRNA(Glu) + H+ + NADPH → L-Glutamate 1-semialdehyde + NADP+ + tRNA (Glu) in the cytosol. glutamyl-tRNA reductase (EC 1.2.1.70), encoded by CSGHG_RS22060 or CSGHG_RS22065.
- ATP + L-glutamate + tRNA (Glu) → AMP + L-Glutamyl-tRNA(Glu) + Diphosphate in the cytosol. Glutamyl-tRNA synthetase (EC 6.1.1.17), encoded by CSGHG_RS19060.
Subsystem: tRNA Charging

- GTP + H2O → 7,8-dihydroneopterin 3-triphosphate(4-) + Formate + H+ in the cytosol. GTP Cyclohydrolase I (EC 3.5.4.16), encoded by CSGHG_RS00565.
Subsystem: Tetrahydrobiopterin metabolism

- CO2 + H2O ⇌ H+ + Bicarbonate in the cytosol. Carboxylic Acid Dissociation (EC 4.2.1.1), encoded by CSGHG_RS15000.
Subsystem: Miscellaneous

- H2O + Isochorismate → 2,3-Dihydro-2,3-dihydroxybenzoate + Pyruvate in the cytosol. isochorismatase (EC 3.3.2.1), encoded by CSGHG_RS00875 or CSGHG_RS02880.
- Isochorismate → Pyruvate + Salicylic acid, o-Hydroxybenzoic acid in the cytosol. Isochorismate pyruvate-lyase (salicylate-forming) (EC 4.1.99.-), encoded by CSGHG_RS16610.
Subsystem: Biosynthesis of siderophore group nonribosomal peptides

- myo-inositol + NAD+ → 2-Inosose + H+ + NADH in the cytosol. inositol 2 dehydrogenase (EC 1.1.1.18), encoded by CSGHG_RS04440.
Subsystem: Inositol phosphate metabolism

- Isopentenyl diphosphate ⇌ Dimethylallyl diphosphate in the cytosol. Isopentenyl-Diphosphate D-Isomerase (EC 5.3.3.2), no gene assigned.
Subsystem: Squalene and cholesterol synthesis

- Acetyl-CoA + Maltose ⇌ Acetyl-maltose + CoA in the cytosol. maltose O-acetyltransferase (EC 2.3.1.79), encoded by CSGHG_RS10860.
Subsystem: Starch and sucrose metabolism

- NADH + 2 Nitric oxide + 2 O2 → H+ + NAD+ + 2 Nitrate in the cytosol. nitric oxide dioxygenase (EC 1.14.12.17), encoded by CSGHG_RS17520.
- NADPH + 2 Nitric oxide + 2 O2 → H+ + NADP+ + 2 Nitrate in the cytosol. nitric oxide dioxygenase (EC 1.14.12.17), encoded by CSGHG_RS17520.
Subsystem: Nitrogen metabolism

- 2-Methylnaphthalene + Fumarate → Naphthyl-2-methyl-succinic acid in the cytosol. Spore photoproduct lyase (EC 4.1.99.-), encoded by CSGHG_RS16610.
Subsystem: Naphthalene degradation

- H+ + Oxaloacetate → CO2 + Pyruvate in the cytosol. Oxaloacetate Decarboxylase (EC 1.1.1.38, 1.1.1.40, 4.1.1.-, 4.1.1.3), encoded by CSGHG_RS16195 or CSGHG_RS16190.
- ATP + D-glycerate → 3-Phospho-D-glycerate + ADP + H+ in the cytosol. ATP:(R)-Glycerate 3-Phosphotransferase Ec:2.7.1.31, encoded by CSGHG_RS14115.
Subsystem: Unassigned

- H2O + Diphosphate → H+ + 2 phosphate in the cytosol. Inorganic Diphosphatase (EC 3.6.1.1), encoded by CSGHG_RS02495.
Subsystem: Oxidative phosphorylation

- ATP + Lipoate ⇌ lipoyl-AMP(1-) + Diphosphate in the cytosol. RE1944 (EC 2.3.1.65), encoded by CSGHG_RS05265 or CSGHG_RS17720.
Subsystem: Lipoate metabolism

- ATP + H2O + Selenide → AMP + phosphate + Selenophosphate in the cytosol. Selenophosphate Synthase (EC 2.7.9.3), encoded by CSGHG_RS03155.
Subsystem: Selenoamino acid metabolism

- H2O + Peptide-L-methionine + Oxidized thioredoxin ⇌ Peptide-L-methionine (R)-S-oxide + Reduced thioredoxin in the cytosol. Peptide-methionine thioredoxin-disulfide S-oxidoreductase, encoded by CSGHG_RS13460.
Subsystem: Others